# Cobalamin transport and metabolism - Amycolatopsis albispora
KEGG pathway aab04980
Organism: Amycolatopsis albispora (Prokaryotes > Bacteria > Actinomycetota > Amycolatopsis)
The steps and any description are KEGG's general ones. This genome's genes are matched to them by orthology.
Class: Organismal Systems > Digestive system

Interactions and regulation (reference wiring, genes placed by orthology):
* A4R43_22330 [MMAB] activates Cob(II)alamin by binding.
* Cobamide coenzyme activates A4R43_34965 [MUT]/A4R43_34970 [MUT].
* Cobamide coenzyme binds A4R43_20550 [MMAA]/A4R43_34975 [MMAA].
* A4R43_20550 [MMAA]/A4R43_34975 [MMAA] binds A4R43_34965 [MUT]/A4R43_34970 [MUT].

Genes:
* A4R43_22330: cob(I)yrinic acid a c-diamide adenosyltransferase [K00798; EC 2.5.1.17]
* A4R43_20550: transporter [K07588; EC 3.6.5.-]
* A4R43_34975: ATPase/protein kinase [K07588; EC 3.6.5.-]
* A4R43_34965: methylmalonyl-CoA mutase [K01847; EC 5.4.99.2]
* A4R43_34970: methylmalonyl-CoA mutase [K01847; EC 5.4.99.2]
* A4R43_10880: methionine synthase [K00548; EC 2.1.1.13]
* A4R43_40915: methionine synthase [K00548; EC 2.1.1.13]
